# Steroid biosynthesis - Kryptolebias marmoratus (mangrove rivulus)
KEGG pathway kmr00100
Organism: Kryptolebias marmoratus (mangrove rivulus) (Eukaryotes > Animals > Fishes > other Teleostei)
The steps and any description are KEGG's general ones. This genome's genes are matched to them by orthology.
Class: Metabolism > Lipid metabolism

Cholesterol biosynthesis, FPP => cholesterol (module M00101, complete in this genome)
1. trans,trans-Farnesyl diphosphate => Presqualene diphosphate. 2 trans,trans-Farnesyl diphosphate <=> Diphosphate + Presqualene diphosphate (R00702, EC 2.5.1.21). Catalysed by farnesyl-diphosphate farnesyltransferase: fdft1 (108240060).
2. Presqualene diphosphate => Squalene. Presqualene diphosphate + NADPH + H+ <=> Diphosphate + Squalene + NADP+ (R02872, EC 2.5.1.21). Catalysed by farnesyl-diphosphate farnesyltransferase: fdft1.
3. Squalene => (S)-2,3-Epoxysqualene. Squalene + Oxygen + [Reduced NADPH---hemoprotein reductase] <=> (S)-2,3-Epoxysqualene + [Oxidized NADPH---hemoprotein reductase] + H2O (R02874, EC 1.14.14.17). Catalysed by squalene monooxygenase: sqlea (108234140).
4. (S)-2,3-Epoxysqualene <=> Lanosterol (R03199, EC 5.4.99.7). Catalysed by lanosterol synthase: 108247360, 108247361, 108247362.
5. Lanosterol => 4,4-Dimethyl-5alpha-cholesta-8,14,24-trien-3beta-ol. Lanosterol + 3 [Reduced NADPH---hemoprotein reductase] + 3 Oxygen <=> 4,4-Dimethyl-5alpha-cholesta-8,14,24-trien-3beta-ol + Formate + 3 [Oxidized NADPH---hemoprotein reductase] + 4 H2O (R05640, EC 1.14.14.154). Catalysed by sterol 14alpha-demethylase: cyp51a1 (108238686).
6. 4,4-Dimethyl-5alpha-cholesta-8,14,24-trien-3beta-ol => 14-Demethyllanosterol. 14-Demethyllanosterol + NADP+ <=> 4,4-Dimethyl-5alpha-cholesta-8,14,24-trien-3beta-ol + NADPH + H+ (R05639, EC 1.3.1.70). Catalysed by Delta14-sterol reductase: tm7sf2 (108233817); Delta14-sterol reductase (lamin-B receptor): lbr (108246513).
7. 14-Demethyllanosterol => 4alpha-Methylzymosterol-4-carboxylate. 14-Demethyllanosterol + 6 Ferrocytochrome b5 + 3 Oxygen + 6 H+ <=> 4alpha-Methylzymosterol-4-carboxylate + 6 Ferricytochrome b5 + 4 H2O (R07509, EC 1.14.18.9). Catalysed by methylsterol monooxygenase: msmo1 (108248634).
8. 4alpha-Methylzymosterol-4-carboxylate => 3-Keto-4-methylzymosterol. 4alpha-Methylzymosterol-4-carboxylate + NADP+ <=> 3-Keto-4-methylzymosterol + NADPH + H+ + CO2 (R07494, EC 1.1.1.170). Catalysed by sterol-4alpha-carboxylate 3-dehydrogenase (decarboxylating): nsdhl (108242032).
9. 3-Keto-4-methylzymosterol => 4alpha-Methylzymosterol. 3-Keto-4-methylzymosterol + NADPH + H+ <=> 4alpha-Methylzymosterol + NADP+ (R07495, EC 1.1.1.270). Catalysed by 17beta-estradiol 17-dehydrogenase / 3beta-hydroxysteroid 3-dehydrogenase: hsd17b7 (108230837), 108238258.
10. 4alpha-Methylzymosterol => 4alpha-Carboxy-5alpha-cholesta-8,24-dien-3beta-ol. 4alpha-Methylzymosterol + 6 Ferrocytochrome b5 + 3 Oxygen + 6 H+ <=> 4alpha-Carboxy-5alpha-cholesta-8,24-dien-3beta-ol + 6 Ferricytochrome b5 + 4 H2O (R12403, EC 1.14.18.9). Catalysed by methylsterol monooxygenase: msmo1.
11. 4alpha-Carboxy-5alpha-cholesta-8,24-dien-3beta-ol => Zymosterone. 4alpha-Carboxy-5alpha-cholesta-8,24-dien-3beta-ol + NADP+ <=> Zymosterone + NADPH + H+ + CO2 (R12404, EC 1.1.1.170). Catalysed by sterol-4alpha-carboxylate 3-dehydrogenase (decarboxylating): nsdhl.
12. Zymosterone => Zymosterol. Zymosterone + NADPH + H+ <=> Zymosterol + NADP+ (R12405, EC 1.1.1.270). Catalysed by 17beta-estradiol 17-dehydrogenase / 3beta-hydroxysteroid 3-dehydrogenase: hsd17b7, 108238258.
13. Zymosterol <=> 5alpha-Cholest-8-en-3beta-ol. Zymosterol + NADPH + H+ <=> 5alpha-Cholest-8-en-3beta-ol + NADP+ (R07498, EC 1.3.1.72). Catalysed by Delta24-sterol reductase: dhcr24 (108243375).
14. 5alpha-Cholest-8-en-3beta-ol => Lathosterol. Lathosterol <=> 5alpha-Cholest-8-en-3beta-ol (R03353, EC 5.3.3.5). Catalysed by cholestenol Delta-isomerase: 108235218.
15. Lathosterol => 7-Dehydrocholesterol. Lathosterol + 2 Ferrocytochrome b5 + Oxygen + 2 H+ <=> 7-Dehydrocholesterol + 2 Ferricytochrome b5 + 2 H2O (R07215, EC 1.14.19.20). Catalysed by Delta7-sterol 5-desaturase: sc5d (108238026).
16. 7-Dehydrocholesterol => Cholesterol. Cholesterol + NAD+ <=> 7-Dehydrocholesterol + NADH + H+ (R01451, EC 1.3.1.21). Catalysed by 7-dehydrocholesterol reductase: dhcr7 (108237854). Alternatively: Cholesterol + NADP+ <=> 7-Dehydrocholesterol + NADPH + H+ (R01456, EC 1.3.1.21). Catalysed by 7-dehydrocholesterol reductase: dhcr7.

Cholecalciferol biosynthesis (module M00103, complete in this genome)
1. 7-Dehydrocholesterol => Vitamin D3. 7-Dehydrocholesterol + hn <=> Vitamin D3 (R03311). Non-enzymatic.
2. Vitamin D3 => Calcidiol. Calcidiol + [Oxidized NADPH---hemoprotein reductase] + H2O <=> Vitamin D3 + [Reduced NADPH---hemoprotein reductase] + Oxygen (R03611, EC 1.14.14.24). Catalysed by vitamin D 25-hydroxylase: cyp2r1 (108250436).
3. Calcidiol => Calcitriol. Calcidiol + 2 Reduced adrenal ferredoxin + 2 H+ + Oxygen <=> Calcitriol + Oxidized adrenal ferredoxin + H2O (R03610, EC 1.14.15.18). Catalysed by calcidiol 1-monooxygenase (25-hydroxyvitamin D3 1alpha-hydroxylase): cyp27b1 (108235620).

Further reactions
Obtusifoliol => 4alpha-Methyl-5alpha-ergosta-8,14,24(28)-trien-3beta-ol. Obtusifoliol + 3 [Reduced NADPH---hemoprotein reductase] + 3 Oxygen <=> 4alpha-Methyl-5alpha-ergosta-8,14,24(28)-trien-3beta-ol + Formate + 3 [Oxidized NADPH---hemoprotein reductase] + 4 H2O (R05731, EC 1.14.14.154). Catalysed by sterol 14alpha-demethylase: cyp51a1.
4alpha-Methyl-5alpha-ergosta-8,14,24(28)-trien-3beta-ol => 4alpha-Methylfecosterol. 4alpha-Methyl-5alpha-ergosta-8,14,24(28)-trien-3beta-ol + NADPH + H+ <=> 4alpha-Methylfecosterol + NADP+ (R07483, EC 1.3.1.70). Catalysed by Delta14-sterol reductase: tm7sf2.
4alpha-Methylfecosterol <=> 24-Methylenelophenol (R07484, EC 5.3.3.5). Catalysed by cholestenol Delta-isomerase: 108235218.
Delta7-Avenasterol => 5-Dehydroavenasterol. Delta7-Avenasterol + 2 Ferrocytochrome b5 + Oxygen + 2 H+ <=> 5-Dehydroavenasterol + 2 Ferricytochrome b5 + 2 H2O (R07486, EC 1.14.19.20). Catalysed by Delta7-sterol 5-desaturase: sc5d.
5-Dehydroavenasterol <=> Isofucosterol (R07487, EC 1.3.1.21). Catalysed by 7-dehydrocholesterol reductase: dhcr7.
Isofucosterol => beta-Sitosterol. Isofucosterol + NADPH + H+ <=> beta-Sitosterol + NADP+ (R07488, EC 1.3.1.-). Catalysed by Delta24-sterol reductase: dhcr24.
Episterol => 5-Dehydroepisterol. Episterol + 2 Ferrocytochrome b5 + Oxygen + 2 H+ <=> 5-Dehydroepisterol + 2 Ferricytochrome b5 + 2 H2O (R07491, EC 1.14.19.20). Catalysed by Delta7-sterol 5-desaturase: sc5d.
5-Dehydroepisterol <=> 24-Methylenecholesterol (R07492, EC 1.3.1.21). Catalysed by 7-dehydrocholesterol reductase: dhcr7.
24-Methylenecholesterol => Campesterol. 24-Methylenecholesterol + NADPH + H+ <=> Campesterol + NADP+ (R07493, EC 1.3.1.-). Catalysed by Delta24-sterol reductase: dhcr24.
Episterol => 5,7,24(28)-Ergostatrienol. Episterol + 2 Ferrocytochrome b5 + Oxygen + 2 H+ <=> 5,7,24(28)-Ergostatrienol + 2 Ferricytochrome b5 + 2 H2O (R07505). Catalysed by Delta7-sterol 5-desaturase: sc5d.
24-Methylenecholesterol => 24-epi-Campesterol. 24-Methylenecholesterol + NADPH + H+ <=> 24-epi-Campesterol + NADP+ (R11096, EC 1.3.1.-). Catalysed by Delta24-sterol reductase: dhcr24.
Lanosterol <=> 24,25-Dihydrolanosterol. Lanosterol + NADPH + H+ <=> 24,25-Dihydrolanosterol + NADP+ (R03689, EC 1.3.1.72). Catalysed by Delta24-sterol reductase: dhcr24.
Lanosterol => 4,4-Dimethyl-5alpha-cholesta-8,14,24-trien-3beta-ol. Lanosterol + 6 Reduced ferredoxin + 6 H+ + 3 Oxygen <=> 4,4-Dimethyl-5alpha-cholesta-8,14,24-trien-3beta-ol + Formate + 6 Oxidized ferredoxin + 4 H2O (R12323, EC 1.14.15.36). Catalysed by sterol 14alpha-demethylase: cyp51a1.
14-Demethyllanosterol <=> 4,4-Dimethyl-5alpha-cholesta-8-en-3beta-ol. 14-Demethyllanosterol + NADPH + H+ <=> 4,4-Dimethyl-5alpha-cholesta-8-en-3beta-ol + NADP+ (R07499, EC 1.3.1.72). Catalysed by Delta24-sterol reductase: dhcr24.
Zymosterol <=> 5alpha-Cholesta-7,24-dien-3beta-ol (R04804, EC 5.3.3.5). Catalysed by cholestenol Delta-isomerase: 108235218.
7-Dehydrodesmosterol <=> 7-Dehydrocholesterol. 7-Dehydrodesmosterol + NADPH + H+ <=> 7-Dehydrocholesterol + NADP+ (R07507, EC 1.3.1.72). Catalysed by Delta24-sterol reductase: dhcr24.
Lathosterol <=> 5alpha-Cholesta-7,24-dien-3beta-ol. Lathosterol + NADP+ <=> 5alpha-Cholesta-7,24-dien-3beta-ol + NADPH + H+ (R05703, EC 1.3.1.72). Catalysed by Delta24-sterol reductase: dhcr24.
Cholesterol <=> Desmosterol. Cholesterol + NADP+ <=> Desmosterol + H+ + NADPH (R01457, EC 1.3.1.72). Catalysed by Delta24-sterol reductase: dhcr24.
Cholesterol <=> Cholesterol ester. Acyl-CoA + Cholesterol <=> CoA + Cholesterol ester (R01461, EC 2.3.1.26). Catalysed by sterol O-acyltransferase: soat1 (108230591), soat2 (108231501).
Cholesterol ester => Cholesterol. Cholesterol ester + H2O <=> Cholesterol + Fatty acid (R01462, EC 3.1.1.13). Catalysed by lysosomal acid lipase/cholesteryl ester hydrolase: lipf (108228936); bile salt-stimulated lipase: cel.2 (108241380), 108248102.
Calcidiol => Secalciferol. Calcidiol + 2 Reduced adrenal ferredoxin + 2 H+ + Oxygen <=> Secalciferol + 2 Oxidized adrenal ferredoxin + H2O (R09516, EC 1.14.15.16). Catalysed by vitamin D3 24-hydroxylase: cyp24a1 (108231477).
Calcitriol => Calcitetrol. Calcitriol + 2 Reduced adrenal ferredoxin + 2 H+ + Oxygen <=> Calcitetrol + 2 Oxidized adrenal ferredoxin + H2O (R09515, EC 1.14.15.16). Catalysed by vitamin D3 24-hydroxylase: cyp24a1.

Modules complete in this genome
Cholecalciferol biosynthesis (M00103)
Cholesterol biosynthesis, FPP => cholesterol (M00101)
